Organism: Glycine max
Source: PlantRegMap
Method: promoter scan with the factor's binding motif, no further support

Genes with the motif in their promoter (1439):
Glyma.07G154200, Glyma.13G355400, Glyma.U026100, Glyma.20G159200, Glyma.04G092300, Glyma.19G028400, Glyma.01G144500, Glyma.13G048400, Glyma.11G081000, Glyma.10G245700, Glyma.04G170400, Glyma.06G055200, Glyma.04G215600, Glyma.04G029200, Glyma.18G213400, Glyma.13G067200, Glyma.19G219100, Glyma.12G222900, Glyma.08G253500, Glyma.09G219900, Glyma.05G000300, Glyma.06G307600, Glyma.09G098000, Glyma.17G032800, Glyma.19G176500,
Glyma.U018200, Glyma.01G030400, Glyma.20G116000, Glyma.17G066100, Glyma.16G021700, Glyma.09G220000, Glyma.11G246700, Glyma.14G058900, Glyma.15G026000, Glyma.12G171900, Glyma.18G130300, Glyma.11G141300, Glyma.17G223300, Glyma.19G246100, Glyma.08G132300, Glyma.07G054600, Glyma.07G154400, Glyma.06G122400, Glyma.16G089500, Glyma.17G061900, Glyma.09G000500, Glyma.15G046100, Glyma.11G089900, Glyma.10G047800, Glyma.13G255200,
Glyma.05G054900, Glyma.19G072800, Glyma.08G177100, Glyma.06G198900, Glyma.06G020500, Glyma.18G074000, Glyma.14G210700, Glyma.06G295200, Glyma.15G189000, Glyma.06G015700, Glyma.03G195800, Glyma.19G217000, Glyma.03G194800, Glyma.11G049200, Glyma.13G360300, Glyma.09G253100, Glyma.18G228700, Glyma.06G217100, Glyma.13G242100, Glyma.17G132000, Glyma.16G201600, Glyma.18G019700, Glyma.04G003200, Glyma.09G209700, Glyma.08G092500,
Glyma.06G040100, Glyma.20G017100, Glyma.12G031700, Glyma.11G054700, Glyma.10G195200, Glyma.19G138400, Glyma.03G261700, Glyma.07G213800, Glyma.U034500, Glyma.U015700, Glyma.20G226100, Glyma.01G010000, Glyma.14G160600, Glyma.18G034200, Glyma.20G158300, Glyma.02G045800, Glyma.15G086800, Glyma.11G039900, Glyma.06G084200, Glyma.05G002500, Glyma.07G020300, Glyma.07G183000, Glyma.05G079500, Glyma.12G020300, Glyma.07G099900,
Glyma.11G130900, Glyma.04G106300, Glyma.08G138200, Glyma.18G071200, Glyma.19G063500, Glyma.06G155500, Glyma.08G201300, Glyma.20G203900, Glyma.06G117700, Glyma.03G172000, Glyma.07G268300, Glyma.20G120500, Glyma.08G219200, Glyma.14G033600, Glyma.19G153900, Glyma.08G210200, Glyma.13G137300, Glyma.15G105400, Glyma.17G091900, Glyma.07G032900, Glyma.11G081500, Glyma.19G110900, Glyma.12G176300, Glyma.15G207900, Glyma.19G189300,
Glyma.09G202900, Glyma.12G066300, Glyma.06G298700, Glyma.10G218800, Glyma.17G215600, Glyma.16G007000, Glyma.03G110900, Glyma.13G066800, Glyma.12G167300, Glyma.17G107800, Glyma.02G186100, Glyma.05G211100, Glyma.02G274900, Glyma.01G017200, Glyma.06G083500, Glyma.14G147800, Glyma.03G195900, Glyma.17G104900, Glyma.09G281300, Glyma.15G029000, Glyma.04G003700, Glyma.14G041100, Glyma.02G131100, Glyma.07G044900, Glyma.18G093300,
Glyma.16G144200, Glyma.15G222700, Glyma.07G239600, Glyma.17G048300, Glyma.08G253600, Glyma.12G097600, Glyma.18G263600, Glyma.13G107500, Glyma.04G200400, Glyma.08G249900, Glyma.05G227000, Glyma.19G097000, Glyma.17G134800, Glyma.16G173200, Glyma.09G066700, Glyma.14G189300, Glyma.14G048900, Glyma.07G215900, Glyma.19G229500, Glyma.09G277200, Glyma.09G132100, Glyma.03G207400, Glyma.06G254900, Glyma.17G213300, Glyma.15G170900,
Glyma.02G006600, Glyma.15G138900, Glyma.09G220200, Glyma.14G157800, Glyma.17G132700, Glyma.13G361200, Glyma.20G058000, Glyma.03G138600, Glyma.14G112200, Glyma.08G205700, Glyma.05G075600, Glyma.10G281500, Glyma.16G211700, Glyma.15G068700, Glyma.16G220300, Glyma.17G110200, Glyma.10G141200, Glyma.17G064100, Glyma.14G129200, Glyma.13G348200, Glyma.20G146700, Glyma.09G173700, Glyma.02G296000, Glyma.06G206900, Glyma.19G147200,
Glyma.03G132600, Glyma.20G194900, Glyma.15G074800, Glyma.15G179100, Glyma.04G148300, Glyma.18G070100, Glyma.18G208700, Glyma.12G106600, Glyma.06G163000, Glyma.03G148600, Glyma.17G146300, Glyma.06G159200, Glyma.01G059100, Glyma.01G231000, Glyma.09G268800, Glyma.06G258800, Glyma.04G015400, Glyma.13G256000, Glyma.09G213000, Glyma.14G072800, Glyma.19G260400, Glyma.10G074000, Glyma.12G197600, Glyma.06G263100, Glyma.01G097400,
Glyma.09G198800, Glyma.16G002200, Glyma.02G245100, Glyma.01G131100, Glyma.08G288100, Glyma.13G028300, Glyma.08G117400, Glyma.13G245000, Glyma.06G132900, Glyma.03G133400, Glyma.14G199100, Glyma.10G182600, Glyma.11G099700, Glyma.14G183000, Glyma.03G030200, Glyma.09G199100, Glyma.18G291100, Glyma.13G362800, Glyma.20G045500, Glyma.08G235600, Glyma.03G089000, Glyma.05G240000, Glyma.14G219700, Glyma.08G130700, Glyma.19G166600,
Glyma.10G292500, Glyma.19G129600, Glyma.02G090600, Glyma.14G173600, Glyma.09G221000, Glyma.13G345300, Glyma.05G050700, Glyma.20G067800, Glyma.14G152700, Glyma.U009600, Glyma.05G019300, Glyma.07G242700, Glyma.13G201300, Glyma.10G122800, Glyma.04G043800, Glyma.10G236200, Glyma.01G190600, Glyma.20G093600, Glyma.12G125400, Glyma.15G048300, Glyma.16G100900, Glyma.04G191100, Glyma.08G241000, Glyma.10G144600, Glyma.19G259200,
Glyma.07G182100, Glyma.20G104400, Glyma.10G235100, Glyma.10G270700, Glyma.09G027900, Glyma.06G175200, Glyma.04G253300, Glyma.16G201500, Glyma.03G222000, Glyma.08G140200, Glyma.04G110800, Glyma.03G258500, Glyma.11G216400, Glyma.06G120900, Glyma.02G041200, Glyma.15G167600, Glyma.12G059000, Glyma.16G066200, Glyma.18G212300, Glyma.09G136200, Glyma.03G000900, Glyma.14G170800, Glyma.12G032300, Glyma.19G206800, Glyma.02G163600,
Glyma.16G037800, Glyma.06G011700, Glyma.06G230600, Glyma.09G217800, Glyma.15G177100, Glyma.18G264600, Glyma.14G130800, Glyma.13G202500, Glyma.18G158900, Glyma.06G054200, Glyma.04G193600, Glyma.08G306600, Glyma.05G182500, Glyma.09G082900, Glyma.19G065300, Glyma.09G145800, Glyma.10G064500, Glyma.01G032000, Glyma.18G069300, Glyma.04G191900, Glyma.18G280100, Glyma.19G174600, Glyma.05G131000, Glyma.11G127600, Glyma.03G082100,
Glyma.03G248100, Glyma.07G112500, Glyma.15G029400, Glyma.18G014100, Glyma.10G116700, Glyma.02G111500, Glyma.13G319400, Glyma.18G069400, Glyma.07G082200, Glyma.06G082300, Glyma.12G072000, Glyma.15G088900, Glyma.15G182500, Glyma.17G078600, Glyma.02G076500, Glyma.07G034800, Glyma.08G174300, Glyma.09G001500, Glyma.15G171100, Glyma.03G090500, Glyma.09G165300, Glyma.06G190000, Glyma.13G178400, Glyma.17G194200, Glyma.19G224100,
Glyma.03G177100, Glyma.05G148700, Glyma.18G100500, Glyma.10G203600, Glyma.02G150600, Glyma.19G047700, Glyma.18G261500, Glyma.01G067000, Glyma.09G249100, Glyma.02G253100, Glyma.15G044900, Glyma.09G032900, Glyma.04G183100, Glyma.05G183500, Glyma.19G201900, Glyma.10G263000, Glyma.02G090800, Glyma.10G055000, Glyma.03G076500, Glyma.20G211600, Glyma.02G076700, Glyma.14G206700, Glyma.14G144600, Glyma.17G044300, Glyma.09G099500,
Glyma.05G027300, Glyma.03G080900, Glyma.17G057500, Glyma.11G187100, Glyma.13G001400, Glyma.10G017500, Glyma.03G002100, Glyma.12G241400, Glyma.08G158600, Glyma.13G245500, Glyma.17G028700, Glyma.09G279500, Glyma.18G220700, Glyma.01G181200, Glyma.03G209500, Glyma.16G177300, Glyma.13G189600, Glyma.04G108000, Glyma.06G122600, Glyma.18G137900, Glyma.05G139300, Glyma.05G094000, Glyma.15G151500, Glyma.10G013500, Glyma.11G032300,
Glyma.05G221800, Glyma.09G137200, Glyma.05G197400, Glyma.16G102400, Glyma.18G239800, Glyma.16G186000, Glyma.12G132100, Glyma.01G026300, Glyma.19G138600, Glyma.13G244300, Glyma.07G029800, Glyma.09G060800, Glyma.12G148100, Glyma.19G034600, Glyma.11G163100, Glyma.07G102500, Glyma.02G234800, Glyma.20G114700, Glyma.14G176700, Glyma.09G026800, Glyma.10G223300, Glyma.09G082800, Glyma.12G010600, Glyma.02G088400, Glyma.15G037700,
Glyma.10G172700, Glyma.13G344600, Glyma.11G047400, Glyma.19G176200, Glyma.20G039600, Glyma.16G103500, Glyma.17G213700, Glyma.05G035400, Glyma.04G116800, Glyma.11G236500, Glyma.12G183300, Glyma.19G210300, Glyma.19G015400, Glyma.06G284000, Glyma.15G256000, Glyma.12G181500, Glyma.05G174100, Glyma.10G159300, Glyma.14G045300, Glyma.01G123100, Glyma.09G110400, Glyma.16G189000, Glyma.07G111500, Glyma.08G142800, Glyma.13G009900,
Glyma.06G194800, Glyma.16G121400, Glyma.18G079000, Glyma.14G189900, Glyma.20G227900, Glyma.07G269400, Glyma.02G165800, Glyma.11G171000, Glyma.15G129100, Glyma.04G240800, Glyma.10G018000, Glyma.03G173300, Glyma.04G136500, Glyma.03G153100, Glyma.09G144900, Glyma.12G030600, Glyma.17G037100, Glyma.18G043900, Glyma.07G102200, Glyma.11G239800, Glyma.U025900, Glyma.08G171400, Glyma.20G220100, Glyma.07G178800, Glyma.06G162000,
Glyma.06G183200, Glyma.04G076800, Glyma.16G146300, Glyma.15G052000, Glyma.08G288900, Glyma.11G139000, Glyma.13G302800, Glyma.19G044600, Glyma.12G047300, Glyma.03G238900, Glyma.10G178500, Glyma.06G053000, Glyma.16G194500, Glyma.12G105700, Glyma.08G170600, Glyma.13G058200, Glyma.06G009400, Glyma.10G072600, Glyma.15G215900, Glyma.08G097200, Glyma.01G156600, Glyma.01G006400, Glyma.01G154700, Glyma.15G183500, Glyma.19G252300,
Glyma.02G096400, Glyma.03G049900, Glyma.11G149900, Glyma.05G107600, Glyma.16G034200, Glyma.03G102100, Glyma.20G046900, Glyma.10G113900, Glyma.09G061700, Glyma.15G271200, Glyma.03G147300, Glyma.20G164700, Glyma.14G027600, Glyma.02G237700, Glyma.04G108500, Glyma.02G263700, Glyma.15G262300, Glyma.14G063400, Glyma.09G269300, Glyma.13G049900, Glyma.09G066500, Glyma.10G110000, Glyma.08G351000, Glyma.18G261400, Glyma.06G052300,
Glyma.15G053800, Glyma.11G107200, Glyma.02G087500, Glyma.05G212100, Glyma.19G245600, Glyma.05G080800, Glyma.13G141500, Glyma.04G011900, Glyma.16G221100, Glyma.10G044400, Glyma.01G055500, Glyma.07G205500, Glyma.20G170500, Glyma.04G051500, Glyma.19G232000, Glyma.13G008700, Glyma.10G265100, Glyma.20G207400, Glyma.01G150400, Glyma.10G050200, Glyma.05G121000, Glyma.17G171100, Glyma.20G239800, Glyma.08G303800, Glyma.13G149000,
Glyma.04G109200, Glyma.14G091300, Glyma.18G272200, Glyma.17G234900, Glyma.10G030700, Glyma.18G213200, Glyma.02G038800, Glyma.16G204600, Glyma.05G004500, Glyma.06G307300, Glyma.04G191500, Glyma.12G183600, Glyma.18G025100, Glyma.06G276500, Glyma.06G174100, Glyma.12G101300, Glyma.U000700, Glyma.04G095200, Glyma.03G042500, Glyma.15G055900, Glyma.18G248600, Glyma.19G080600, Glyma.14G039300, Glyma.06G305900, Glyma.11G018000,
Glyma.16G070300, Glyma.20G236200, Glyma.08G197500, Glyma.04G041200, Glyma.13G108900, Glyma.15G028900, Glyma.02G017300, Glyma.13G173100, Glyma.17G186700, Glyma.13G279900, Glyma.18G088900, Glyma.12G018900, Glyma.20G018900, Glyma.08G166100, Glyma.02G304100, Glyma.04G116300, Glyma.20G194100, Glyma.19G242800, Glyma.10G039200, Glyma.02G222300, Glyma.10G275100, Glyma.09G183600, Glyma.01G225500, Glyma.12G055200, Glyma.13G177600,
Glyma.20G090300, Glyma.20G216300, Glyma.08G152400, Glyma.20G131300, Glyma.08G075600, Glyma.03G026000, Glyma.09G276900, Glyma.13G148600, Glyma.04G233900, Glyma.20G234500, Glyma.08G116400, Glyma.15G138100, Glyma.08G131300, Glyma.06G132100, Glyma.07G271200, Glyma.12G032600, Glyma.18G159400, Glyma.07G244800, Glyma.15G060300, Glyma.03G075000, Glyma.01G101500, Glyma.06G221100, Glyma.15G108200, Glyma.09G245000, Glyma.06G010400,
Glyma.08G004700, Glyma.12G013400, Glyma.10G176500, Glyma.06G201200, Glyma.04G028500, Glyma.07G045100, Glyma.04G128700, Glyma.09G262900, Glyma.20G052500, Glyma.08G184400, Glyma.17G031500, Glyma.14G158600, Glyma.11G015000, Glyma.11G199100, Glyma.12G177600, Glyma.09G067600, Glyma.18G285100, Glyma.19G236500, Glyma.10G292400, Glyma.04G055100, Glyma.13G171900, Glyma.11G129600, Glyma.18G264200, Glyma.U044200, Glyma.10G174100,
Glyma.07G103900, Glyma.02G310400, Glyma.19G148900, Glyma.20G225700, Glyma.13G305100, Glyma.14G126700, Glyma.16G120100, Glyma.09G180400, Glyma.10G172200, Glyma.03G034900, Glyma.03G109500, Glyma.17G177600, Glyma.13G289100, Glyma.15G188500, Glyma.11G097400, Glyma.11G032500, Glyma.10G267200, Glyma.13G360200, Glyma.13G167500, Glyma.03G031900, Glyma.15G233700, Glyma.14G131300, Glyma.13G036100, Glyma.10G015800, Glyma.02G021700,
Glyma.17G047300, Glyma.08G082600, Glyma.18G092700, Glyma.20G192300, Glyma.02G014000, Glyma.06G169200, Glyma.06G085600, Glyma.06G062900, Glyma.17G095300, Glyma.08G296500, Glyma.07G223700, Glyma.13G097800, Glyma.14G126100, Glyma.07G011200, Glyma.03G165400, Glyma.07G030800, Glyma.12G072100, Glyma.04G213100, Glyma.08G327000, Glyma.01G224100, Glyma.19G174200, Glyma.15G018200, Glyma.07G266400, Glyma.10G147700, Glyma.11G124900,
Glyma.17G105300, Glyma.12G001600, Glyma.01G189400, Glyma.19G213100, Glyma.08G262900, Glyma.04G210500, Glyma.19G208400, Glyma.06G143000, Glyma.16G178600, Glyma.12G049500, Glyma.07G184800, Glyma.04G020400, Glyma.15G071300, Glyma.18G190500, Glyma.03G150600, Glyma.10G038000, Glyma.08G134900, Glyma.08G261000, Glyma.09G282200, Glyma.07G198800, Glyma.16G175700, Glyma.10G201100, Glyma.12G058600, Glyma.11G063700, Glyma.18G093000,
Glyma.05G028700, Glyma.02G241900, Glyma.02G093500, Glyma.01G226700, Glyma.04G129100, Glyma.13G254900, Glyma.15G013600, Glyma.11G141200, Glyma.19G154100, Glyma.08G324800, Glyma.15G223300, Glyma.15G083900, Glyma.13G153800, Glyma.09G122400, Glyma.04G193900, Glyma.06G047100, Glyma.14G025300, Glyma.14G059100, Glyma.10G054400, Glyma.16G142200, Glyma.08G340700, Glyma.10G131700, Glyma.15G271700, Glyma.13G230700, Glyma.19G212000,
Glyma.19G062000, Glyma.08G299100, Glyma.11G023000, Glyma.08G360500, Glyma.16G054300, Glyma.14G170300, Glyma.19G017700, Glyma.02G240600, Glyma.03G137900, Glyma.03G204500, Glyma.02G248900, Glyma.18G230800, Glyma.19G232400, Glyma.05G017900, Glyma.17G029000, Glyma.20G072600, Glyma.04G012000, Glyma.19G233400, Glyma.07G183900, Glyma.03G181500, Glyma.06G182200, Glyma.13G118700, Glyma.02G089000, Glyma.11G059500, Glyma.16G074200,
Glyma.05G192700, Glyma.19G259400, Glyma.05G127100, Glyma.06G224300, Glyma.13G115500, Glyma.18G070000, Glyma.13G078500, Glyma.09G142100, Glyma.01G178500, Glyma.15G018300, Glyma.13G330400, Glyma.01G187500, Glyma.14G188100, Glyma.15G011200, Glyma.05G222800, Glyma.19G211000, Glyma.04G196800, Glyma.20G067700, Glyma.13G237500, Glyma.04G031000, Glyma.03G120900, Glyma.11G105700, Glyma.U041100, Glyma.10G154400, Glyma.10G234700,
Glyma.18G172800, Glyma.05G159700, Glyma.16G048000, Glyma.19G236100, Glyma.09G276300, Glyma.19G113400, Glyma.17G047100, Glyma.14G183100, Glyma.08G148100, Glyma.17G179900, Glyma.05G246500, Glyma.02G044400, Glyma.10G163500, Glyma.20G189400, Glyma.11G179200, Glyma.13G132500, Glyma.06G090900, Glyma.01G087800, Glyma.01G170700, Glyma.10G289100, Glyma.08G332700, Glyma.01G151900, Glyma.10G162400, Glyma.02G102700, Glyma.19G011400,
Glyma.02G209300, Glyma.15G273900, Glyma.04G031500, Glyma.18G210100, Glyma.17G150100, Glyma.11G155900, Glyma.12G200700, Glyma.06G285700, Glyma.02G046400, Glyma.19G187200, Glyma.03G181600, Glyma.12G082000, Glyma.02G044000, Glyma.06G057600, Glyma.10G112700, Glyma.20G123600, Glyma.11G120500, Glyma.12G054300, Glyma.01G177100, Glyma.18G037800, Glyma.09G015800, Glyma.17G208000, Glyma.18G211900, Glyma.06G227200, Glyma.18G086000,
Glyma.09G003700, Glyma.16G104500, Glyma.05G176300, Glyma.14G038200, Glyma.03G055600, Glyma.19G038300, Glyma.01G110900, Glyma.01G005200, Glyma.20G129600, Glyma.18G221300, Glyma.18G256400, Glyma.06G145700, Glyma.01G005100, Glyma.14G179000, Glyma.10G266700, Glyma.13G071800, Glyma.02G132400, Glyma.02G172600, Glyma.04G178300, Glyma.15G030400, Glyma.20G113800, Glyma.01G173700, Glyma.16G160800, Glyma.08G119300, Glyma.05G117200,
Glyma.19G056400, Glyma.15G203700, Glyma.19G111200, Glyma.14G186400, Glyma.11G016600, Glyma.03G093200, Glyma.19G078400, Glyma.17G200500, Glyma.04G185400, Glyma.02G257600, Glyma.15G185300, Glyma.03G035100, Glyma.13G008900, Glyma.14G121200, Glyma.10G144300, Glyma.05G042700, Glyma.07G225900, Glyma.02G054800, Glyma.05G179900, Glyma.05G180600, Glyma.13G293600, Glyma.04G212200, Glyma.10G147000, Glyma.03G053600, Glyma.16G135400,
Glyma.12G097200, Glyma.17G040500, Glyma.03G126600, Glyma.01G144200, Glyma.06G165200, Glyma.16G023400, Glyma.05G143700, Glyma.12G211500, Glyma.11G052300, Glyma.03G168000, Glyma.07G061600, Glyma.08G240400, Glyma.08G206700, Glyma.07G222900, Glyma.10G297500, Glyma.15G037900, Glyma.01G214300, Glyma.02G006700, Glyma.07G005200, Glyma.17G064300, Glyma.13G071500, Glyma.01G105200, Glyma.04G246600, Glyma.20G159500, Glyma.12G210400,
Glyma.02G199400, Glyma.07G071600, Glyma.07G196100, Glyma.02G006100, Glyma.16G055500, Glyma.06G173800, Glyma.11G209900, Glyma.12G043700, Glyma.12G161300, Glyma.19G204900, Glyma.06G191000, Glyma.05G136300, Glyma.18G241900, Glyma.13G285800, Glyma.11G122400, Glyma.19G093400, Glyma.13G054100, Glyma.19G026400, Glyma.05G106300, Glyma.05G213800, Glyma.11G019400, Glyma.18G288600, Glyma.03G005200, Glyma.14G084300, Glyma.09G207900,
Glyma.18G002700, Glyma.17G256800, Glyma.02G299000, Glyma.19G114800, Glyma.02G296100, Glyma.04G103800, Glyma.U038400, Glyma.13G072800, Glyma.09G234900, Glyma.20G204700, Glyma.02G217600, Glyma.01G119400, Glyma.11G051600, Glyma.09G273600, Glyma.05G195000, Glyma.01G188300, Glyma.15G261200, Glyma.16G202400, Glyma.09G116300, Glyma.07G181600, Glyma.03G170700, Glyma.04G103900, Glyma.01G023200, Glyma.15G131500, Glyma.17G115800,
Glyma.09G213300, Glyma.17G059000, Glyma.06G042200, Glyma.20G174200, Glyma.10G179400, Glyma.16G204400, Glyma.16G033700, Glyma.13G039500, Glyma.04G219600, Glyma.04G118500, Glyma.02G104300, Glyma.01G219900, Glyma.05G106400, Glyma.05G154100, Glyma.08G103900, Glyma.09G054200, Glyma.13G143500, Glyma.10G266300, Glyma.09G016300, Glyma.13G254400, Glyma.08G058600, Glyma.15G027200, Glyma.19G191700, Glyma.19G234000, Glyma.13G272000,
Glyma.11G139500, Glyma.18G219400, Glyma.09G221200, Glyma.09G069700, Glyma.11G226900, Glyma.20G051600, Glyma.11G097700, Glyma.02G080800, Glyma.18G275900, Glyma.02G174700, Glyma.11G045600, Glyma.16G043700, Glyma.20G099600, Glyma.12G185700, Glyma.10G212900, Glyma.05G030900, Glyma.02G186300, Glyma.02G079300, Glyma.08G036900, Glyma.04G057100, Glyma.07G222400, Glyma.11G239200, Glyma.18G227900, Glyma.19G130300, Glyma.02G095400,
Glyma.20G041200, Glyma.17G029100, Glyma.09G198900, Glyma.12G199000, Glyma.19G189400, Glyma.19G223700, Glyma.11G154300, Glyma.11G017500, Glyma.11G040200, Glyma.08G364100, Glyma.01G090900, Glyma.01G038100, Glyma.14G042500, Glyma.14G150200, Glyma.06G058200, Glyma.02G060800, Glyma.08G211600, Glyma.02G281000, Glyma.09G160100, Glyma.05G229500, Glyma.05G104100, Glyma.17G148500, Glyma.08G166500, Glyma.13G137900, Glyma.12G221500,
Glyma.08G288500, Glyma.01G127400, Glyma.20G240900, Glyma.13G358200, Glyma.06G042100, Glyma.06G143800, Glyma.09G123600, Glyma.10G087800, Glyma.13G290900, Glyma.03G257200, Glyma.17G262100, Glyma.17G209600, Glyma.03G043800, Glyma.12G166400, Glyma.07G262700, Glyma.18G262000, Glyma.06G312300, Glyma.04G035900, Glyma.11G121900, Glyma.08G278400, Glyma.17G070000, Glyma.14G192100, Glyma.04G114400, Glyma.04G230700, Glyma.04G044000,
Glyma.03G167200, Glyma.06G082700, Glyma.06G183000, Glyma.20G128100, Glyma.01G056100, Glyma.02G031300, Glyma.04G219700, Glyma.02G219700, Glyma.13G083800, Glyma.02G011000, Glyma.16G195000, Glyma.11G191900, Glyma.19G025200, Glyma.08G252100, Glyma.13G151500, Glyma.10G060300, Glyma.20G203200, Glyma.05G091700, Glyma.14G086000, Glyma.08G094600, Glyma.05G219700, Glyma.12G238800, Glyma.01G096200, Glyma.13G035100, Glyma.08G163300,
Glyma.01G038600, Glyma.09G010700, Glyma.05G128000, Glyma.01G070500, Glyma.18G276000, Glyma.16G055700, Glyma.13G067100, Glyma.15G021200, Glyma.17G105600, Glyma.09G192500, Glyma.18G193000, Glyma.03G066700, Glyma.08G076700, Glyma.06G178500, Glyma.19G143700, Glyma.16G143100, Glyma.13G058800, Glyma.19G164800, Glyma.04G116600, Glyma.08G324700, Glyma.19G176300, Glyma.05G198600, Glyma.13G345400, Glyma.15G010900, Glyma.18G010500,
Glyma.10G074300, Glyma.09G250600, Glyma.06G143700, Glyma.05G139800, Glyma.17G254600, Glyma.08G224400, Glyma.20G058100, Glyma.10G120000, Glyma.18G204100, Glyma.19G168800, Glyma.13G236800, Glyma.09G079000, Glyma.20G078100, Glyma.18G149700, Glyma.03G209600, Glyma.17G165200, Glyma.13G176400, Glyma.10G219400, Glyma.12G237200, Glyma.07G189400, Glyma.06G157400, Glyma.19G163200, Glyma.06G289600, Glyma.10G283500, Glyma.03G114200,
Glyma.16G095800, Glyma.09G076000, Glyma.19G147600, Glyma.07G089900, Glyma.10G109200, Glyma.04G096000, Glyma.01G209700, Glyma.03G159100, Glyma.11G033700, Glyma.08G133800, Glyma.07G173600, Glyma.08G159600, Glyma.19G036200, Glyma.05G022700, Glyma.19G214900, Glyma.19G115900, Glyma.02G242200, Glyma.04G136400, Glyma.17G133200, Glyma.19G051400, Glyma.10G044000, Glyma.17G000300, Glyma.06G187500, Glyma.18G077700, Glyma.08G095100,
Glyma.09G141000, Glyma.20G162200, Glyma.20G166400, Glyma.02G211600, Glyma.03G131800, Glyma.17G077100, Glyma.08G308300, Glyma.03G157000, Glyma.03G223900, Glyma.04G028400, Glyma.U038500, Glyma.06G027900, Glyma.15G002800, Glyma.03G172500, Glyma.03G151500, Glyma.17G178800, Glyma.05G050000, Glyma.11G118300, Glyma.08G008200, Glyma.06G243100, Glyma.13G238800, Glyma.11G166100, Glyma.02G098100, Glyma.05G210500, Glyma.20G001600,
Glyma.19G075800, Glyma.12G215700, Glyma.06G179200, Glyma.15G002400, Glyma.01G104100, Glyma.01G152600, Glyma.14G165000, Glyma.03G200600, Glyma.02G164700, Glyma.04G221700, Glyma.03G223000, Glyma.19G190400, Glyma.15G141200, Glyma.06G011800, Glyma.12G061300, Glyma.07G154800, Glyma.10G027200, Glyma.11G016500, Glyma.12G220500, Glyma.08G018700, Glyma.06G023800, Glyma.17G016300, Glyma.10G280100, Glyma.07G113600, Glyma.07G132000,
Glyma.07G199500, Glyma.16G080700, Glyma.15G029700, Glyma.04G177600, Glyma.15G012700, Glyma.10G209900, Glyma.18G069900, Glyma.07G268400, Glyma.04G075800, Glyma.08G124600, Glyma.01G023800, Glyma.09G274000, Glyma.11G100700, Glyma.19G192400, Glyma.10G045300, Glyma.02G153800, Glyma.11G243000, Glyma.07G190700, Glyma.04G055300, Glyma.03G072100, Glyma.19G180600, Glyma.09G098100, Glyma.19G065200, Glyma.09G173500, Glyma.15G040300,
Glyma.03G254600, Glyma.02G282100, Glyma.03G035800, Glyma.08G127700, Glyma.19G177900, Glyma.05G083800, Glyma.03G181700, Glyma.19G161400, Glyma.07G167700, Glyma.09G134500, Glyma.07G034700, Glyma.19G195000, Glyma.19G020500, Glyma.18G172600, Glyma.16G081100, Glyma.13G317400, Glyma.09G070900, Glyma.07G182000, Glyma.01G042400, Glyma.11G066000, Glyma.20G240200, Glyma.20G152000, Glyma.18G088600, Glyma.19G206000, Glyma.12G156200,
Glyma.06G305600, Glyma.18G267200, Glyma.05G237800, Glyma.05G050300, Glyma.06G103000, Glyma.08G018500, Glyma.02G219100, Glyma.04G019600, Glyma.18G015200, Glyma.17G261300, Glyma.03G141300, Glyma.10G154200, Glyma.14G062600, Glyma.07G037600, Glyma.03G247100, Glyma.13G144600, Glyma.06G096600, Glyma.07G258500, Glyma.14G094600, Glyma.17G262000, Glyma.20G189600, Glyma.19G108500, Glyma.08G337100, Glyma.06G130900, Glyma.10G035700,
Glyma.10G158700, Glyma.09G225100, Glyma.05G045700, Glyma.19G201400, Glyma.U023000, Glyma.15G206800, Glyma.14G108400, Glyma.14G022200, Glyma.19G223600, Glyma.02G121000, Glyma.18G012500, Glyma.15G076000, Glyma.17G042400, Glyma.14G032300, Glyma.07G254900, Glyma.01G044500, Glyma.03G217700, Glyma.04G072200, Glyma.20G172300, Glyma.10G241800, Glyma.12G010300, Glyma.17G199700, Glyma.08G027200, Glyma.03G043900, Glyma.07G042300,
Glyma.18G247700, Glyma.13G003400, Glyma.12G047800, Glyma.16G151800, Glyma.12G203200, Glyma.18G243400, Glyma.18G291200, Glyma.17G202600, Glyma.08G345500, Glyma.08G285900, Glyma.12G119400, Glyma.10G010800, Glyma.03G144400, Glyma.20G109100, Glyma.19G161900, Glyma.15G172500, Glyma.15G272400, Glyma.12G002700, Glyma.03G177200, Glyma.07G240600, Glyma.03G238100, Glyma.02G137800, Glyma.06G257400, Glyma.16G093400, Glyma.16G133400,
Glyma.02G140200, Glyma.10G029400, Glyma.13G212000, Glyma.09G130400, Glyma.13G161500, Glyma.08G250500, Glyma.12G043900, Glyma.13G179800, Glyma.19G232300, Glyma.08G233700, Glyma.19G221000, Glyma.05G089700, Glyma.05G224200, Glyma.19G005000, Glyma.06G037300, Glyma.14G159200, Glyma.09G018900, Glyma.02G152800, Glyma.02G132100, Glyma.14G144800, Glyma.10G126300, Glyma.13G260900, Glyma.11G092600, Glyma.06G027200, Glyma.16G125400,
Glyma.15G237000, Glyma.16G043200, Glyma.15G214100, Glyma.04G138100, Glyma.09G261200, Glyma.10G116800, Glyma.14G057200, Glyma.10G049800, Glyma.08G137600, Glyma.12G045600, Glyma.03G004600, Glyma.13G118300, Glyma.13G231900, Glyma.02G089800, Glyma.02G134300, Glyma.06G060700, Glyma.15G085400, Glyma.04G152200, Glyma.20G229900, Glyma.06G222400, Glyma.20G004300, Glyma.13G162700, Glyma.10G005800, Glyma.08G269000, Glyma.17G038400,
Glyma.18G301000, Glyma.09G025700, Glyma.06G044200, Glyma.12G063100, Glyma.19G203500, Glyma.11G123000, Glyma.18G189900, Glyma.19G084600, Glyma.01G162100, Glyma.09G155900, Glyma.17G211500, Glyma.09G036300, Glyma.13G149800, Glyma.19G238400, Glyma.18G119100, Glyma.02G263600, Glyma.02G017200, Glyma.13G269700, Glyma.01G105600, Glyma.04G239800, Glyma.02G045900, Glyma.16G128400, Glyma.16G089000, Glyma.02G289700, Glyma.19G119300,
Glyma.15G068200, Glyma.19G182200, Glyma.02G090300, Glyma.02G131000, Glyma.11G189400, Glyma.11G043900, Glyma.12G092600, Glyma.05G038300, Glyma.02G052400, Glyma.12G034900, Glyma.09G008100, Glyma.07G133500, Glyma.08G037400, Glyma.18G223800

Regulon: Glyma.04G039300 targets
